1,6-anhydro-N-acetylmuramate degradation in Pseudohongiella spirulinae

Class: Amino-sugar metabolism. Proteins placed by automatic annotation (unreviewed entries).

Member: anhydro-N-acetylmuramic acid kinase (EC 2.7.1.170). Genes: anmK (PS2015_2486, A0A0S2KFL1)
  1,6-anhydro-N-acetyl-beta-muramate + ATP + H2O = N-acetyl-D-muramate 6-phosphate + ADP + H(+) [RHEA:24952]
